Pathway: eptifibatide pharmacodynamics pathway
Species: Pan paniscus
Database: Rat Genome Database Pathway Ontology annotations
Description: The pathway of eftifibatide-interaction and of the biochemical or physiological responses to drug. The platelet aggregation inhibitor belongs to glycoprotein IIb/IIIa inhibitor class. Genetic variations can cause differences in the response of the organism to the drug.
Identifier: PW:0002057
Parent terms: is a eptifibatide drug pathway
Evidence codes: ISO sequence orthology

Genes annotated directly (2):
- ITGB3 (integrin subunit beta 3): ISO from SMPDB
- ITGA2B (integrin subunit alpha 2b): ISO from SMPDB
